GNG5: predicted functional interactions
Reactome functional interaction network. Organism: Homo sapiens.

- GNG5 has a predicted functional interaction (classifier score) with GNA13 (0.89), GNG10 (0.90), GNG11 (0.88).